# PI3K-Akt signaling pathway - Artibeus jamaicensis (Jamaican fruit-eating bat)
KEGG pathway ajm04151
Organism: Artibeus jamaicensis (Jamaican fruit-eating bat) (Eukaryotes > Animals > Mammals > Chiroptera)
The steps and any description are KEGG's general ones. This genome's genes are matched to them by orthology.
Class: Environmental Information Processing > Signal transduction

The phosphatidylinositol 3' -kinase(PI3K)-Akt signaling pathway is activated by many types of cellular stimuli or toxic insults and regulates fundamental cellular functions such as transcription, translation, proliferation, growth, and survival. The binding of growth factors to their receptor tyrosine kinase (RTK) or G protein-coupled receptors (GPCR) stimulates class Ia and Ib PI3K isoforms, respectively. PI3K catalyzes the production of phosphatidylinositol-3,4,5-triphosphate (PIP3) at the cell membrane. PIP3 in turn serves as a second messenger that helps to activate Akt. Once active, Akt can control key cellular processes by phosphorylating substrates involved in apoptosis, protein synthesis, metabolism, and cell cycle.

## Interactions and regulation (reference wiring, genes placed by orthology)
* Key: -> activation, -| inhibition, => induced expression, =| repressed expression, --- binding, -+- dissociation, ..> indirect effect, -/- lost interaction, ... state change.
* STK11 -> PRKAA1 group (PRKAA1, PRKAA2, 119037106 [PRKAA], 119041684 [PRKAA], 119061097 [PRKAA])
* PRKAA1 group -> the complex of TSC2 + TSC1
* the complex of TSC2 + TSC1 -| RHEB
* RHEB -> the complex of RPTOR + MTOR + MLST8
* the complex of RPTOR + MTOR + MLST8 -| EIF4EBP1 (phosphorylation)
* EIF4EBP1 -| EIF4E group (EIF4E, EIF4E2, EIF4E1B, 119045012 [EIF4E], 119065424 [EIF4E])
* AMP -> PRKAA1 group
* DDIT4 -> the complex of TSC2 + TSC1 (indirect effect)
* MTOR -> RPS6KB2/RPS6KB1 (phosphorylation)
* RPS6KB2/RPS6KB1 -> EIF4B/119043499 [EIF4B]; RPS6 group (RPS6, 119035211 [RP-S6e], 119042644 [RP-S6e], 119064525 [RP-S6e]) (phosphorylation)
* EGF group (EGF, TGFA, EREG, AREG, FGF1, FGF2, FGF22, FGF18, FGF20, FGF16, FGF3, FGF4, FGF8, FGF17, FGF6, FGF9, FGF10, FGF5, FGF7, FGF19, FGF21, FGF23, NGF, BDNF, NTF3, NTF4, INS, IGF1, IGF2, PDGFA, PDGFB, PDGFC, PDGFD, CSF1, KITLG, FLT3LG, VEGFA, VEGFB, PGF, VEGFC, VEGFD, HGF, ANGPT1, ANGPT2, ANGPT4, EFNA2, EFNA5, EFNA1, EFNA3, EFNA4, GDNF, NRTN, ARTN, PSPN) -> EGFR group (EGFR, ERBB3, ERBB4, FGFR1, FGFR2, FGFR3, FGFR4, NGFR, NTRK1, NTRK2, INSR, IGF1R, PDGFRA, PDGFRB, CSF1R, KIT, FLT3, FLT1, FLT4, KDR, MET, TEK, EPHA2, RET, 119041773 [FLT1])
* EGFR group -> GRB2; IRS1
* GRB2 -> SOS1/SOS2
* SOS1/SOS2 -> HRAS/KRAS/NRAS
* HRAS/KRAS/NRAS -> RAF1; PIK3CA group (PIK3CA, PIK3CB, PIK3CD, PIK3R3, PIK3R1, PIK3R2)
* RAF1 -> MAP2K1/MAP2K2 (phosphorylation)
* MAP2K1/MAP2K2 -> MAPK3/MAPK1 (phosphorylation)
* PIK3CA group -> Phosphatidylinositol-3,4,5-trisphosphate
* Phosphatidylinositol-3,4,5-trisphosphate -> PDPK1; AKT2/AKT3/AKT1
* PDPK1 -> RPS6KB2/RPS6KB1; PRKCA; PKN1/PKN2/PKN3; SGK1/SGK2/SGK3; AKT2/AKT3/AKT1 (phosphorylation)
* AKT2/AKT3/AKT1 -> NOS3; CREB1 group (CREB1, ATF2, ATF4, CREB3L4, CREB3, CREB3L3, CREB3L1, CREB3L2, CREB5, ATF6B, 119045974 [ATF4]); IKBKG/CHUK/IKBKB; MDM2 (phosphorylation)
* AKT2/AKT3/AKT1 -| RAF1; GSK3B; CDKN1A; CDKN1B; FOXO3; BAD; CASP9; the complex of TSC2 + TSC1; NR4A1 (phosphorylation)
* AKT2/AKT3/AKT1 is linked to BRCA1 (relation type not given)
* GSK3B -| GYS2/GYS1; MYC; CCND1 (phosphorylation)
* CDKN1B -| the complex of CDK2/CDK4/CDK6 + CCND1 group (CCND1, CCND2, CCND3, CCNE2, CCNE1)
* CDKN1A -| the complex of CDK2/CDK4/CDK6 + CCND1 group
* BAD -| BCL2L1; BCL2
* FOXO3 => CDKN1B; RBL2; PCK2/PCK1/119047577 [pckA]; G6PC3/G6PC1/G6PC2; FASLG; BCL2L11
* NR4A1 -| RXRA; BCL2
* IKBKG/CHUK/IKBKB -> NFKB1/RELA (indirect effect)
* NFKB1/RELA => BCL2L1; MYB
* CREB1 group => BCL2; MCL1/119045222 [MCL1]
* MDM2 -| TP53/119059042 [TP53]
* IRS1 -> PIK3CA group
* TLR2/TLR4 -> RAC1/119051762 [RAC1]
* RAC1/119051762 [RAC1] -> PIK3CA group
* PPP2CB group (PPP2CB, PPP2CA, PPP2R1A, PPP2R1B, PPP2R2C, PPP2R2D, PPP2R2B, PPP2R2A, PPP2R3C, PPP2R3B, PPP2R3A, PPP2R5A, PPP2R5C, PPP2R5E, PPP2R5D, PPP2R5B, 119061462 [PPP2R1], 119049355 [PPP2R1], 119044233 [PPP2R2], 119053871 [PPP2R2]) -| AKT2/AKT3/AKT1 (dephosphorylation)
* GH1 group (GH1, PRL, OSM, IL2, IL3, IL6, IL4, IL7, IFNB1, EPO, CSF3, 119035949 [GH], 119035950 [GH], 119058844 [IFNA], 119045866 [IFNA], 119045867 [IFNA], 119056303 [IFNA], 119049818 [IFNA]) -> the complex of GHR group (GHR, PRLR, OSMR, IL2RA, IL2RB, IL2RG, IL3RA, IL6R, IL7R, IFNAR1, IFNAR2, EPOR, CSF3R) + JAK1/JAK2/JAK3
* the complex of CD19 + PIK3AP1 -> PIK3CA group
* SYK -> CD19 (phosphorylation)
* JAK1/JAK2/JAK3 -> PIK3CA group
* THEM4 -| AKT2/AKT3/AKT1
* VWF group (VWF, THBS1, THBS4, THBS3, THBS2, COMP, LAMC1, LAMB1, LAMA1, LAMA2, FN1, COL1A1, COL1A2, COL2A1, COL4A4, COL4A3, COL4A2, COL4A1, COL4A5, COL6A1, COL6A3, COL6A5, COL6A6, COL6A2, COL9A1, COL9A2, COL9A3, LAMA3, LAMA5, LAMA4, LAMB2, LAMB3, LAMB4, LAMC2, LAMC3, RELN, SPP1, VTN, TNC, TNXB, TNN, TNR, IBSP, 119048301 [COL6A]) -> the complex of ITGA2B group (ITGA2B, ITGA1, ITGA2, ITGA3, ITGA4, ITGA5, ITGA6, ITGAV, ITGA7, ITGA8, ITGA9, ITGA10, ITGA11) + ITGB1 group (ITGB1, ITGB3, ITGB4, ITGB5, ITGB6, ITGB7, ITGB8) + PTK2
* PTK2 -> PIK3CA group
* MAGI1 -> PTEN
* PTEN -| Phosphatidylinositol-3,4,5-trisphosphate (dephosphorylation)
* the complex of HSP90AA1 group (HSP90AA1, HSP90AB1, HSP90B1, 119041136 [HSP90A], 119046156 [HSP90A], 119061428 [HSP90A], 119047665 [HSP90A]) + CDC37 -> AKT2/AKT3/AKT1
* CRTC2 -> AKT2/AKT3/AKT1 (phosphorylation)
* PHLPP2/PHLPP1 -| AKT2/AKT3/AKT1 (dephosphorylation)
* TCL1A/MTCP1 -> AKT2/AKT3/AKT1
* YWHAZ group (YWHAZ, YWHAQ, YWHAB, YWHAE, YWHAG, YWHAH, 119059234 [YWHAE], 119059235 [YWHAE], 119047645 [YWHAE], 119056042 [YWHAE]) -| FOXO3; BAD
* the complex of GNB1 group (GNB1, GNB2, GNB3, GNB4, GNB5, GNG2, GNG3, GNG4, GNG5, GNG7, GNG8, GNG10, GNG11, GNG12, GNG13, GNGT1, GNGT2, 119049544 [GNG12], 119049645 [GNG12]) + F2R group (F2R, CHRM1, CHRM2, LPAR1, LPAR2, LPAR3, LPAR4, LPAR5, LPAR6) -> PIK3CG/PIK3R5/PIK3R6
* PIK3CG/PIK3R5/PIK3R6 -> Phosphatidylinositol-3,4,5-trisphosphate

## Genes
* EGF (119057431): pro-epidermal growth factor isoform X1 [K04357]
* TGFA (119035804): protransforming growth factor alpha [K08774]
* EREG (119052813): proepiregulin [K09784]
* AREG (119052789): amphiregulin [K09782]
* FGF1 (119046588): fibroblast growth factor 1 isoform X1 [K18496]
* FGF2 (119037695): LOW QUALITY PROTEIN: fibroblast growth factor 2 [K18497]
* FGF22 (119044632): LOW QUALITY PROTEIN: fibroblast growth factor 22 [K04358]
* FGF18 (119036213): fibroblast growth factor 18 [K04358]
* FGF20 (119036918): fibroblast growth factor 20 [K04358]
* FGF16 (119039457): fibroblast growth factor 16 [K04358]
* FGF3 (119041822): fibroblast growth factor 3 [K04358]
* FGF4 (119041829): fibroblast growth factor 4 [K04358]
* FGF8 (119059701): fibroblast growth factor 8 isoform X1 [K04358]
* FGF17 (119054793): fibroblast growth factor 17 isoform X1 [K04358]
* FGF6 (119054857): fibroblast growth factor 6 [K04358]
* FGF9 (119056409): fibroblast growth factor 9 [K04358]
* FGF10 (119049154): fibroblast growth factor 10 [K04358]
* FGF5 (119056920): fibroblast growth factor 5 [K04358]
* FGF7 (119057632): fibroblast growth factor 7 [K04358]
* FGF19 (119041821): fibroblast growth factor 19 [K22603]
* FGF21 (119058291): fibroblast growth factor 21 [K22429]
* FGF23 (119054853): fibroblast growth factor 23 [K22428]
* NGF (119041752): beta-nerve growth factor [K02582]
* BDNF (119049902): brain-derived neurotrophic factor [K04355]
* NTF3 (119060567): neurotrophin-3 [K04356]
* NTF4 (119045988): neurotrophin-4 [K12457]
* INS (119057541): insulin [K04526]
* IGF1 (119060308): insulin-like growth factor I isoform X6 [K05459]
* IGF2 (119057543): insulin-like growth factor II isoform X1 [K13769]
* PDGFA (119043762): platelet-derived growth factor subunit A isoform X2 [K04359]
* PDGFB (119060441): platelet-derived growth factor subunit B [K17386]
* PDGFC (119034635): platelet-derived growth factor C [K05450]
* PDGFD (119046553): platelet-derived growth factor D isoform X1 [K05450]
* CSF1 (119054540): macrophage colony-stimulating factor 1 isoform X1 [K05453]
* KITLG (119036386): kit ligand isoform X1 [K05461]
* FLT3LG (119046007): fms-related tyrosine kinase 3 ligand isoform X1 [K05454]
* VEGFA (119055590): vascular endothelial growth factor A [K05448]
* VEGFB (119045456): vascular endothelial growth factor B isoform X3 [K16858]
* PGF (119035599): placenta growth factor isoform X1 [K16859]
* VEGFC (119050320): vascular endothelial growth factor C isoform X1 [K05449]
* VEGFD (119058362): vascular endothelial growth factor D isoform X1 [K05449]
* HGF (119044937): hepatocyte growth factor isoform X1 [K05460]
* ANGPT1 (119054343): angiopoietin-1 [K05465]
* ANGPT2 (119040807): angiopoietin-2 isoform X1 [K05466]
* ANGPT4 (119047700): angiopoietin-4 [K05467]
* EFNA2 (119044163): ephrin-A2 isoform X1 [K05462]
* EFNA5 (119044339): ephrin-A5 isoform X1 [K05462]
* EFNA1 (119039785): ephrin-A1 isoform X1 [K05462]
* EFNA3 (119061805): ephrin-A3 isoform X1 [K05462]
* EFNA4 (119061821): ephrin-A4 isoform X1 [K05462]
* GDNF (119037029): glial cell line-derived neurotrophic factor isoform X1 [K05452]
* NRTN (119063782): neurturin [K25414]
* ARTN (119052424): artemin isoform X1 [K25415]
* PSPN (119063729): persephin [K25416]
* EGFR (119057339): epidermal growth factor receptor isoform X1 [K04361; EC 2.7.10.1]
* ERBB3 (119048554): receptor tyrosine-protein kinase erbB-3 isoform X1 [K05084; EC 2.7.10.1]
* ERBB4 (119044331): receptor tyrosine-protein kinase erbB-4 isoform X1 [K05085; EC 2.7.10.1]
* FGFR1 (119065040): fibroblast growth factor receptor 1 isoform X1 [K04362; EC 2.7.10.1]
* FGFR2 (119063507): fibroblast growth factor receptor 2 isoform X3 [K05093; EC 2.7.10.1]
* FGFR3 (119035526): fibroblast growth factor receptor 3 isoform X1 [K05094; EC 2.7.10.1]
* FGFR4 (119035149): fibroblast growth factor receptor 4 isoform X1 [K05095; EC 2.7.10.1]
* NGFR (119052652): tumor necrosis factor receptor superfamily member 16 [K02583]
* NTRK1 (119039739): high affinity nerve growth factor receptor [K03176; EC 2.7.10.1]
* NTRK2 (119060018): BDNF/NT-3 growth factors receptor isoform X1 [K04360; EC 2.7.10.1]
* INSR (119045329): insulin receptor isoform X1 [K04527; EC 2.7.10.1]
* IGF1R (119049802): insulin-like growth factor 1 receptor isoform X1 [K05087; EC 2.7.10.1]
* PDGFRA (119054288): platelet-derived growth factor receptor alpha isoform X1 [K04363; EC 2.7.10.1]
* PDGFRB (119061365): platelet-derived growth factor receptor beta isoform X2 [K05089; EC 2.7.10.1]
* CSF1R (119061405): macrophage colony-stimulating factor 1 receptor isoform X1 [K05090; EC 2.7.10.1]
* KIT (119054285): mast/stem cell growth factor receptor Kit isoform X1 [K05091; EC 2.7.10.1]
* FLT3 (119064963): receptor-type tyrosine-protein kinase FLT3 [K05092; EC 2.7.10.1]
* 119041773: vascular endothelial growth factor receptor kdr-like [K05096; EC 2.7.10.1]
* FLT1 (119064949): vascular endothelial growth factor receptor 1 [K05096; EC 2.7.10.1]
* FLT4 (119042619): vascular endothelial growth factor receptor 3 isoform X2 [K05097; EC 2.7.10.1]
* KDR (119044890): vascular endothelial growth factor receptor 2 [K05098; EC 2.7.10.1]
* MET (119038260): hepatocyte growth factor receptor isoform X1 [K05099; EC 2.7.10.1]
* TEK (119046176): angiopoietin-1 receptor [K05121; EC 2.7.10.1]
* EPHA2 (119049953): ephrin type-A receptor 2 isoform X1 [K05103; EC 2.7.10.1]
* RET (119038025): proto-oncogene tyrosine-protein kinase receptor Ret isoform X1 [K05126; EC 2.7.10.1]
* GRB2 (119058521): growth factor receptor-bound protein 2 [K04364]
* SOS1 (119052051): son of sevenless homolog 1 isoform X1 [K03099]
* SOS2 (119056966): son of sevenless homolog 2 isoform X1 [K03099]
* HRAS (119062206): GTPase HRas isoform X1 [K02833]
* KRAS (119048987): GTPase KRas isoform X1 [K07827]
* NRAS (119041711): GTPase NRas [K07828]
* RAF1 (119044815): RAF proto-oncogene serine/threonine-protein kinase [K04366; EC 2.7.11.1]
* MAP2K1 (119057101): dual specificity mitogen-activated protein kinase kinase 1 [K04368; EC 2.7.12.2]
* MAP2K2 (119063754): dual specificity mitogen-activated protein kinase kinase 2 [K04369; EC 2.7.12.2]
* MAPK3 (119040930): mitogen-activated protein kinase 3 [K04371; EC 2.7.11.24]
* MAPK1 (119059157): mitogen-activated protein kinase 1 [K04371; EC 2.7.11.24]
* IRS1 (119044737): insulin receptor substrate 1 [K16172]
* TLR2 (119065905): toll-like receptor 2 isoform X1 [K10159]
* TLR4 (119056324): toll-like receptor 4 isoform X1 [K10160]
* RAC1 (119041500): ras-related C3 botulinum toxin substrate 1 [K04392]
* 119051762: rho-related BTB domain-containing protein 1-like [K04392]
* SYK (119035131): tyrosine-protein kinase SYK isoform X1 [K05855; EC 2.7.10.2]
* CD19 (119045362): B-lymphocyte antigen CD19 isoform X1 [K06465]
* PIK3AP1 (119044516): phosphoinositide 3-kinase adapter protein 1 [K12230]
* 119035949: chorionic somatomammotropin hormone 1-like [K05438]
* 119035950: chorionic somatomammotropin hormone 2-like [K05438]
* GH1 (119036309): somatotropin [K05438]
* PRL (119038724): prolactin [K05439]
* OSM (119055184): oncostatin-M [K05418]
* IL2 (119037638): interleukin-2 [K05429]
* IL3 (119037702): interleukin-3 [K04736]
* IL6 (119042560): interleukin-6 isoform X1 [K05405]
* IL4 (119037707): interleukin-4 [K05430]
* IL7 (119052729): interleukin-7 isoform X1 [K05431]
* 119058844: interferon alpha [K05414]
* 119045866: interferon alpha-7 [K05414]
* 119045867: interferon alpha-4 [K05414]
* 119056303: interferon alpha [K05414]
* 119049818: interferon alpha [K05414]
* IFNB1 (119055662): interferon beta [K05415]
* EPO (119041558): erythropoietin isoform X1 [K05437]
* CSF3 (119045742): granulocyte colony-stimulating factor [K05423]
* GHR (119044242): growth hormone receptor isoform X3 [K05080]
* PRLR (119037020): prolactin receptor isoform X1 [K05081]
* OSMR (119044237): oncostatin-M-specific receptor subunit beta isoform X1 [K05057]
* IL2RA (119048017): interleukin-2 receptor subunit alpha isoform X1 [K05068]
* IL2RB (119060429): interleukin-2 receptor subunit beta [K05069]
* IL2RG (119035395): cytokine receptor common subunit gamma isoform X1 [K05070]
* IL3RA (119045748): interleukin-3 receptor subunit alpha isoform X1 [K04737]
* IL6R (119061811): interleukin-6 receptor subunit alpha isoform X1 [K05055]
* IL7R (119036993): interleukin-7 receptor subunit alpha isoform X1 [K05072]
* IFNAR1 (119035720): interferon alpha/beta receptor 1 isoform X1 [K05130]
* IFNAR2 (119035719): interferon alpha/beta receptor 2 isoform X1 [K05131]
* EPOR (119038871): erythropoietin receptor [K05079]
* CSF3R (119052448): granulocyte colony-stimulating factor receptor isoform X1 [K05061]
* JAK1 (119042494): tyrosine-protein kinase JAK1 [K11217; EC 2.7.10.2]
* JAK2 (119048039): tyrosine-protein kinase JAK2 isoform X1 [K04447; EC 2.7.10.2]
* JAK3 (119046817): tyrosine-protein kinase JAK3 isoform X2 [K11218; EC 2.7.10.2]
* COL1A1 (119052647): collagen alpha-1(I) chain [K06236]
* COL1A2 (119047354): collagen alpha-2(I) chain [K06236]
* COL2A1 (119042061): collagen alpha-1(II) chain [K19719]
* COL4A4 (119044741): collagen alpha-4(IV) chain [K06237]
* COL4A3 (119044742): collagen alpha-3(IV) chain [K06237]
* COL4A2 (119034569): collagen alpha-2(IV) chain [K06237]
* COL4A1 (119034570): collagen alpha-1(IV) chain [K06237]
* COL4A5 (119065191): collagen alpha-5(IV) chain [K06237]
* COL6A1 (119058770): collagen alpha-1(VI) chain [K06238]
* COL6A3 (119061014): collagen alpha-3(VI) chain [K06238]
* COL6A5 (119048300): collagen alpha-5(VI) chain [K06238]
* 119048301: collagen alpha-4(VI) chain-like isoform X1 [K06238]
* COL6A6 (119048382): collagen alpha-6(VI) chain-like [K06238]
* COL6A2 (119058739): collagen alpha-2(VI) chain isoform X1 [K06238]
* COL9A1 (119059066): LOW QUALITY PROTEIN: collagen alpha-1(IX) chain [K08131]
* COL9A2 (119052319): collagen alpha-2(IX) chain [K08131]
* COL9A3 (119055362): collagen alpha-3(IX) chain [K08131]
* LAMA1 (119034744): laminin subunit alpha-1 [K05637]
* LAMA2 (119051224): laminin subunit alpha-2 [K05637]
* LAMA3 (119040973): laminin subunit alpha-3 isoform X1 [K06240]
* LAMA5 (119055338): laminin subunit alpha-5 [K06240]
* LAMA4 (119038658): laminin subunit alpha-4 [K06241]
* LAMB1 (119054873): laminin subunit beta-1 [K05636]
* LAMB2 (119036578): laminin subunit beta-2 isoform X1 [K06243]
* LAMB3 (119043096): laminin subunit beta-3 [K06244]
* LAMB4 (119054867): laminin subunit beta-4 [K06245]
* LAMC1 (119049616): laminin subunit gamma-1 [K05635]
* LAMC2 (119049617): laminin subunit gamma-2 [K06246]
* LAMC3 (119059034): laminin subunit gamma-3 [K06247]
* RELN (119065619): reelin [K06249; EC 3.4.21.-]
* THBS1 (119048145): thrombospondin-1 [K16857]
* THBS4 (119038319): thrombospondin-4 [K04659]
* THBS3 (119039777): thrombospondin-3 [K04659]
* THBS2 (119035004): thrombospondin-2 [K04659]
* COMP (119046872): cartilage oligomeric matrix protein isoform X1 [K04659]
* FN1 (119062561): fibronectin isoform X1 [K05717]
* SPP1 (119040120): osteopontin [K06250]
* VTN (119062039): vitronectin [K06251]
* TNC (119044900): tenascin [K06252]
* TNXB (119053742): tenascin-X [K06252]
* TNN (119049520): tenascin-N [K06252]
* TNR (119049565): tenascin-R [K06252]
* VWF (119060255): von Willebrand factor [K03900]
* IBSP (119040111): bone sialoprotein 2 [K06253]
* ITGA1 (119049161): integrin alpha-1 [K06480]
* ITGA2 (119049164): integrin alpha-2 [K06481]
* ITGA2B (119061593): integrin alpha-IIb [K06476]
* ITGA3 (119052612): integrin alpha-3 [K06482]
* ITGA4 (119037762): integrin alpha-4 isoform X1 [K06483]
* ITGA5 (119059834): integrin alpha-5 [K06484]
* ITGA6 (119053637): integrin alpha-6 isoform X1 [K06485]
* ITGA7 (119048528): integrin alpha-7 isoform X1 [K06583]
* ITGA8 (119046313): integrin alpha-8 [K06584]
* ITGA9 (119051441): integrin alpha-9 isoform X1 [K06585]
* ITGA10 (119049402): LOW QUALITY PROTEIN: integrin alpha-10 [K06586]
* ITGA11 (119057120): integrin alpha-11 [K06587]
* ITGAV (119042993): integrin alpha-V isoform X1 [K06487]
* ITGB1 (119043116): integrin beta-1 isoform X2 [K05719]
* ITGB3 (119062621): integrin beta-3 [K06493]
* ITGB4 (119058605): integrin beta-4 isoform X2 [K06525]
* ITGB5 (119039397): integrin beta-5 [K06588]
* ITGB6 (119045650): integrin beta-6 isoform X3 [K06589]
* ITGB7 (119043505): integrin beta-7 [K06590]
* ITGB8 (119062840): integrin beta-8 isoform X1 [K06591]
* PTK2 (119064798): focal adhesion kinase 1 isoform X3 [K05725; EC 2.7.10.2]
* PIK3CA (119043036): phosphatidylinositol 4,5-bisphosphate 3-kinase catalytic subunit alpha isoform [K00922; EC 2.7.1.153]
* PIK3CB (119044861): phosphatidylinositol 4,5-bisphosphate 3-kinase catalytic subunit beta isoform isoform X1 [K00922; EC 2.7.1.153]
* PIK3CD (119064089): phosphatidylinositol 4,5-bisphosphate 3-kinase catalytic subunit delta isoform isoform X1 [K00922; EC 2.7.1.153]
* PIK3R3 (119052227): phosphatidylinositol 3-kinase regulatory subunit gamma isoform X1 [K02649]
* PIK3R1 (119053288): phosphatidylinositol 3-kinase regulatory subunit alpha isoform X1 [K02649]
* PIK3R2 (119046830): phosphatidylinositol 3-kinase regulatory subunit beta [K02649]
* F2R (119048157): proteinase-activated receptor 1 [K03914]
* CHRM1 (119045439): muscarinic acetylcholine receptor M1 [K04129]
* CHRM2 (119052925): muscarinic acetylcholine receptor M2 [K04130]
* LPAR1 (119054717): lysophosphatidic acid receptor 1 [K04289]
* LPAR2 (119054785): lysophosphatidic acid receptor 2 [K04291]
* LPAR3 (119062890): lysophosphatidic acid receptor 3 [K04294]
* LPAR4 (119039478): lysophosphatidic acid receptor 4 [K04275]
* LPAR5 (119060446): lysophosphatidic acid receptor 5 [K08390]
* LPAR6 (119054194): lysophosphatidic acid receptor 6 [K04273]
* GNB1 (119050543): guanine nucleotide-binding protein G(I)/G(S)/G(T) subunit beta-1 [K04536]
* GNB2 (119041561): guanine nucleotide-binding protein G(I)/G(S)/G(T) subunit beta-2 [K04537]
* GNB3 (119060292): guanine nucleotide-binding protein G(I)/G(S)/G(T) subunit beta-3 [K07825]
* GNB4 (119042999): guanine nucleotide-binding protein subunit beta-4 [K04538]
* GNB5 (119047600): guanine nucleotide-binding protein subunit beta-5 isoform X1 [K04539]
* GNG2 (119056979): guanine nucleotide-binding protein G(I)/G(S)/G(O) subunit gamma-2 [K07826]
* GNG3 (119045494): guanine nucleotide-binding protein G(I)/G(S)/G(O) subunit gamma-3 [K04540]
* GNG4 (119044222): guanine nucleotide-binding protein G(I)/G(S)/G(O) subunit gamma-4 [K04541]
* GNG5 (119062889): guanine nucleotide-binding protein G(I)/G(S)/G(O) subunit gamma-5 [K04542]
* GNG7 (119063727): guanine nucleotide-binding protein G(I)/G(S)/G(O) subunit gamma-7 [K04543]
* GNG8 (119056651): guanine nucleotide-binding protein G(I)/G(S)/G(O) subunit gamma-8 [K04544]
* GNG10 (119054673): guanine nucleotide-binding protein G(I)/G(S)/G(O) subunit gamma-10 [K04545]
* GNG11 (119047352): guanine nucleotide-binding protein G(I)/G(S)/G(O) subunit gamma-11 [K04546]
* GNG12 (119049326): guanine nucleotide-binding protein G(I)/G(S)/G(O) subunit gamma-12 [K04347]
* 119049544: putative guanine nucleotide-binding protein G(I)/G(S)/G(O) subunit gamma-14 [K04347]
* 119049645: putative guanine nucleotide-binding protein G(I)/G(S)/G(O) subunit gamma-14 [K04347]
* GNG13 (119058263): guanine nucleotide-binding protein G(I)/G(S)/G(O) subunit gamma-13 isoform X2 [K04547]
* GNGT1 (119047351): guanine nucleotide-binding protein G(T) subunit gamma-T1 [K04548]
* GNGT2 (119052611): guanine nucleotide-binding protein G(I)/G(S)/G(O) subunit gamma-T2 [K04549]
* PIK3CG (119053038): phosphatidylinositol 4,5-bisphosphate 3-kinase catalytic subunit gamma isoform isoform X1 [K21289; EC 2.7.1.153]
* PIK3R5 (119063572): phosphoinositide 3-kinase regulatory subunit 5 isoform X1 [K21290]
* PIK3R6 (119063599): phosphoinositide 3-kinase regulatory subunit 6 [K21290]
* PDPK1 (119041006): 3-phosphoinositide-dependent protein kinase 1 [K06276; EC 2.7.11.1]
* STK11 (119044055): serine/threonine-protein kinase STK11 isoform X1 [K07298; EC 2.7.11.1]
* 119037106: CBL-interacting protein kinase 10-like [K07198; EC 2.7.11.31]
* PRKAA1 (119044252): 5'-AMP-activated protein kinase catalytic subunit alpha-1 isoform X2 [K07198; EC 2.7.11.31]
* 119041684: serine/threonine protein kinase OSK1-like [K07198; EC 2.7.11.31]
* PRKAA2 (119051651): 5'-AMP-activated protein kinase catalytic subunit alpha-2 [K07198; EC 2.7.11.31]
* 119061097: CBL-interacting protein kinase 14-like [K07198; EC 2.7.11.31]
* DDIT4 (119038162): DNA damage-inducible transcript 4 protein [K08270]
* TSC1 (119059019): hamartin isoform X1 [K07206]
* TSC2 (119058207): tuberin isoform X3 [K07207]
* RHEB (119039260): GTP-binding protein Rheb isoform X1 [K07208]
* MLST8 (119058195): target of rapamycin complex subunit LST8 [K08266]
* MTOR (119064071): serine/threonine-protein kinase mTOR isoform X1 [K07203; EC 2.7.11.1]
* RPTOR (119058513): regulatory-associated protein of mTOR isoform X1 [K07204]
* EIF4EBP1 (119065028): eukaryotic translation initiation factor 4E-binding protein 1 [K07205]
* 119045012: LOW QUALITY PROTEIN: eukaryotic translation initiation factor 4E type 2-like [K03259]
* EIF4E (119046526): eukaryotic translation initiation factor 4E [K03259]
* EIF4E2 (119054312): eukaryotic translation initiation factor 4E type 2 isoform X4 [K03259]
* EIF4E1B (119062958): eukaryotic translation initiation factor 4E type 1B [K03259]
* 119065424: LOW QUALITY PROTEIN: eukaryotic translation initiation factor 4E-like [K03259]
* RPS6KB2 (119041842): ribosomal protein S6 kinase beta-2 [K04688; EC 2.7.11.1]
* RPS6KB1 (119062679): ribosomal protein S6 kinase beta-1 isoform X1 [K04688; EC 2.7.11.1]
* 119043499: eukaryotic translation initiation factor 4B-like [K03258]
* EIF4B (119041634): eukaryotic translation initiation factor 4B [K03258]
* 119035211: LOW QUALITY PROTEIN: 40S ribosomal protein S6-like [K02991]
* RPS6 (119039580): 40S ribosomal protein S6 isoform X1 [K02991]
* 119042644: 40S ribosomal protein S6-like [K02991]
* 119064525: LOW QUALITY PROTEIN: 40S ribosomal protein S6-like [K02991]
* PRKCA (119036326): protein kinase C alpha type [K02677; EC 2.7.11.13]
* PKN1 (119049697): serine/threonine-protein kinase N1 [K06071; EC 2.7.11.13]
* PKN2 (119042752): serine/threonine-protein kinase N2 isoform X1 [K23691; EC 2.7.11.13]
* PKN3 (119052620): serine/threonine-protein kinase N3 [K23692; EC 2.7.11.13]
* SGK1 (119039939): serine/threonine-protein kinase Sgk1 isoform X1 [K13302; EC 2.7.11.1]
* SGK2 (119063163): serine/threonine-protein kinase Sgk2 isoform X1 [K13303; EC 2.7.11.1]
* SGK3 (119051953): serine/threonine-protein kinase Sgk3 isoform X1 [K13304; EC 2.7.11.1]
* AKT2 (119040479): RAC-beta serine/threonine-protein kinase [K04456; EC 2.7.11.1]
* AKT3 (119053408): RAC-gamma serine/threonine-protein kinase [K04456; EC 2.7.11.1]
* AKT1 (119063115): RAC-alpha serine/threonine-protein kinase [K04456; EC 2.7.11.1]
* MAGI1 (119062089): membrane-associated guanylate kinase, WW and PDZ domain-containing protein 1 [K05631]
* PTEN (119057730): phosphatidylinositol 3,4,5-trisphosphate 3-phosphatase and dual-specificity protein phosphatase PTEN [K01110; EC 3.1.3.16, 3.1.3.48, 3.1.3.67]
* THEM4 (119048123): acyl-coenzyme A thioesterase THEM4 isoform X1 [K16339; EC 3.1.2.2]
* PPP2CB (119036814): serine/threonine-protein phosphatase 2A catalytic subunit beta isoform [K04382; EC 3.1.3.16]
* PPP2CA (119053358): serine/threonine-protein phosphatase 2A catalytic subunit alpha isoform [K04382; EC 3.1.3.16]
* PPP2R1A (119038446): serine/threonine-protein phosphatase 2A 65 kDa regulatory subunit A alpha isoform isoform X1 [K03456]
* PPP2R1B (119042443): serine/threonine-protein phosphatase 2A 65 kDa regulatory subunit A beta isoform isoform X1 [K03456]
* 119061462: protein phosphatase PP2A regulatory subunit A-like [K03456]
* 119049355: serine/threonine-protein phosphatase 2A 65 kDa regulatory subunit A beta isoform [K03456]
* PPP2R2C (119035534): protein phosphatase 2, regulatory subunit B, gamma [K04354]
* 119044233: LOW QUALITY PROTEIN: serine/threonine-protein phosphatase 2A 55 kDa regulatory subunit B alpha isoform-like [K04354]
* PPP2R2D (119059476): serine/threonine-protein phosphatase 2A 55 kDa regulatory subunit B delta isoform isoform X2 [K04354]
* 119053871: serine/threonine protein phosphatase 2A 55 kDa regulatory subunit B beta isoform [K04354]
* PPP2R2B (119061390): serine/threonine-protein phosphatase 2A 55 kDa regulatory subunit B beta isoform isoform X1 [K04354]
* PPP2R2A (119065166): serine/threonine-protein phosphatase 2A 55 kDa regulatory subunit B alpha isoform isoform X1 [K04354]
* PPP2R3C (119042351): serine/threonine-protein phosphatase 2A regulatory subunit B'' subunit gamma [K11583]
* PPP2R3B (119045776): serine/threonine-protein phosphatase 2A regulatory subunit B'' subunit beta isoform X1 [K11583]
* PPP2R3A (119048262): serine/threonine-protein phosphatase 2A regulatory subunit B'' subunit alpha isoform X1 [K11583]
* PPP2R5A (119043077): serine/threonine-protein phosphatase 2A 56 kDa regulatory subunit alpha isoform [K11584]
* PPP2R5C (119037977): serine/threonine-protein phosphatase 2A 56 kDa regulatory subunit gamma isoform isoform X2 [K11584]
* PPP2R5E (119034870): serine/threonine-protein phosphatase 2A 56 kDa regulatory subunit epsilon isoform [K11584]
* PPP2R5D (119056156): serine/threonine-protein phosphatase 2A 56 kDa regulatory subunit delta isoform [K11584]
* PPP2R5B (119050247): serine/threonine-protein phosphatase 2A 56 kDa regulatory subunit beta isoform [K11584]
* HSP90AA1 (119037939): heat shock protein HSP 90-alpha [K04079]
* 119041136: LOW QUALITY PROTEIN: putative heat shock protein HSP 90-beta-3 [K04079]
* 119046156: heat shock protein 90-5, chloroplastic-like [K04079]
* 119061428: endoplasmin homolog [K04079]
* HSP90AB1 (119047198): heat shock protein HSP 90-beta [K04079]
* 119047665: heat shock protein 81-1 [K04079]
* HSP90B1 (119060253): endoplasmin [K09487]
* CDC37 (119055686): hsp90 co-chaperone Cdc37 [K09554]
* CRTC2 (119061758): CREB-regulated transcription coactivator 2 isoform X1 [K16333]
* PHLPP2 (119063088): PH domain leucine-rich repeat-containing protein phosphatase 2 isoform X1 [K16340; EC 3.1.3.16]
* PHLPP1 (119057584): PH domain leucine-rich repeat-containing protein phosphatase 1 [K16340; EC 3.1.3.16]
* TCL1A (119037928): T-cell leukemia/lymphoma protein 1A [K10167]
* MTCP1 (119055514): protein p13 MTCP-1 [K16837]
* NOS3 (119039263): nitric oxide synthase, endothelial [K13242; EC 1.14.13.39]
* BRCA1 (119051686): LOW QUALITY PROTEIN: breast cancer type 1 susceptibility protein [K10605; EC 2.3.2.27]
* GSK3B (119059198): glycogen synthase kinase-3 beta isoform X1 [K03083; EC 2.7.11.26]
* GYS2 (119042788): glycogen [starch] synthase, liver [K00693; EC 2.4.1.11]
* GYS1 (119046025): glycogen [starch] synthase, muscle [K00693; EC 2.4.1.11]
* PCK2 (119037276): phosphoenolpyruvate carboxykinase [GTP], mitochondrial isoform X2 [K01596; EC 4.1.1.32]
* PCK1 (119040627): phosphoenolpyruvate carboxykinase, cytosolic [GTP] [K01596; EC 4.1.1.32]
* 119047577: phosphoenolpyruvate carboxykinase [GTP], mitochondrial-like [K01596; EC 4.1.1.32]
* G6PC3 (119041793): glucose-6-phosphatase 3 isoform X1 [K01084; EC 3.1.3.9]
* G6PC1 (119051804): glucose-6-phosphatase catalytic subunit 1 [K01084; EC 3.1.3.9]
* G6PC2 (119045845): glucose-6-phosphatase 2 [K01084; EC 3.1.3.9]
* MYC (119064823): myc proto-oncogene protein [K04377]
* CCND1 (119041888): G1/S-specific cyclin-D1 [K04503]
* CDKN1A (119050063): cyclin-dependent kinase inhibitor 1 [K06625]
* CDKN1B (119042826): cyclin-dependent kinase inhibitor 1B [K06624]
* CDK2 (119048545): cyclin-dependent kinase 2 isoform X1 [K02206; EC 2.7.11.22]
* CDK4 (119065244): cyclin-dependent kinase 4 [K02089; EC 2.7.11.22]
* CDK6 (119042716): cyclin-dependent kinase 6 [K02091; EC 2.7.11.22]
* CCND2 (119054859): G1/S-specific cyclin-D2 [K10151]
* CCND3 (119056484): G1/S-specific cyclin-D3 isoform X1 [K10152]
* CCNE2 (119038552): G1/S-specific cyclin-E2 isoform X1 [K06626]
* CCNE1 (119049234): G1/S-specific cyclin-E1 [K06626]
* FOXO3 (119059362): forkhead box protein O3 [K09408]
* RBL2 (119046452): retinoblastoma-like protein 2 isoform X1 [K16332]
* FASLG (119065454): tumor necrosis factor ligand superfamily member 6 [K04389]
* BCL2L11 (119062736): bcl-2-like protein 11 isoform X5 [K16341]
* YWHAZ (119040383): 14-3-3 protein zeta/delta [K16197]
* YWHAQ (119053996): 14-3-3 protein theta [K16197]
* YWHAB (119063235): 14-3-3 protein beta/alpha [K16197]
* YWHAE (119040658): 14-3-3 protein epsilon [K06630]
* 119059234: 14-3-3-like protein B [K06630]
* 119059235: 14-3-3-like protein B [K06630]
* 119047645: 14-3-3-like protein GF14-A [K06630]
* 119056042: 14-3-3-like protein GF14-D [K06630]
* YWHAG (119044697): 14-3-3 protein gamma [K16198]
* YWHAH (119064910): 14-3-3 protein eta [K16198]
* BAD (119045448): bcl2-associated agonist of cell death isoform X1 [K02158]
* BCL2L1 (119047720): bcl-2-like protein 1 [K04570]
* BCL2 (119057575): apoptosis regulator Bcl-2 isoform X1 [K02161]
* CASP9 (119049966): caspase-9 [K04399; EC 3.4.22.62]
* CREB1 (119064343): cyclic AMP-responsive element-binding protein 1 isoform X1 [K05870]
* ATF2 (119057201): cyclic AMP-dependent transcription factor ATF-2 isoform X1 [K04450]
* ATF4 (119060217): cyclic AMP-dependent transcription factor ATF-4 [K04374]
* 119045974: activating transcription factor of chaperone-like [K04374]
* CREB3L4 (119061780): cyclic AMP-responsive element-binding protein 3-like protein 4 isoform X1 [K09048]
* CREB3 (119048742): cyclic AMP-responsive element-binding protein 3 isoform X1 [K09048]
* CREB3L3 (119063765): cyclic AMP-responsive element-binding protein 3-like protein 3 isoform X1 [K09048]
* CREB3L1 (119064485): cyclic AMP-responsive element-binding protein 3-like protein 1 isoform X1 [K09048]
* CREB3L2 (119065205): cyclic AMP-responsive element-binding protein 3-like protein 2 [K09048]
* CREB5 (119035286): cyclic AMP-responsive element-binding protein 5 isoform X2 [K09047]
* ATF6B (119053748): cyclic AMP-dependent transcription factor ATF-6 beta isoform X1 [K09049]
* 119045222: induced myeloid leukemia cell differentiation protein Mcl-1 homolog [K02539]
* MCL1 (119034639): induced myeloid leukemia cell differentiation protein Mcl-1 isoform X1 [K02539]
* RXRA (119036050): retinoic acid receptor RXR-alpha isoform X1 [K08524]
* NR4A1 (119043398): nuclear receptor subfamily 4 group A member 1 [K04465]
* IKBKG (119053789): NF-kappa-B essential modulator isoform X1 [K07210]
* CHUK (119064546): inhibitor of nuclear factor kappa-B kinase subunit alpha isoform X1 [K04467; EC 2.7.11.10]
* IKBKB (119047140): inhibitor of nuclear factor kappa-B kinase subunit beta isoform X1 [K07209; EC 2.7.11.10]
* RELA (119050282): transcription factor p65 [K04735]
* NFKB1 (119057921): nuclear factor NF-kappa-B p105 subunit isoform X1 [K02580]
* MYB (119062160): transcriptional activator Myb isoform X1 [K09420]
* MDM2 (119052717): E3 ubiquitin-protein ligase Mdm2 isoform X1 [K06643; EC 2.3.2.27]
* 119059042: cellular tumor antigen p53-like [K04451]
* TP53 (119053542): cellular tumor antigen p53 [K04451]

## Compounds on the reference map, across all species
AMP; Nitric oxide; 1-Phosphatidyl-D-myo-inositol 4,5-bisphosphate; Phosphatidylinositol-3,4,5-trisphosphate

## Related pathways
* Glycolysis / Gluconeogenesis; MAPK signaling pathway; ErbB signaling pathway; Chemokine signaling pathway; NF-kappa B signaling pathway; FoxO signaling pathway; Cell cycle; p53 signaling pathway; mTOR signaling pathway; Apoptosis; VEGF signaling pathway; Focal adhesion; Toll-like receptor signaling pathway; JAK-STAT signaling pathway; B cell receptor signaling pathway; Insulin signaling pathway
